MapMan bin: Secondary metabolism > terpenoids > carotenoid biosynthesis > carotenes > zeta-carotene isomerase (Z-ISO)
Species: Oryza sativa Kitaake
Database: MapMan bin assignment (PLAZA 5.0)
Identifier: 9.1.6.1.3
Parent bin: Secondary metabolism > terpenoids > carotenoid biosynthesis > carotenes

Genes assigned to this bin (1):
- OsKitaake12g103800
